EMBL GEMs Lentibacillus halodurans CGMCC 1 3702: Glyoxylate and dicarboxylate metabolism
Organism: Lentibacillus halodurans CGMCC 1 3702
4 reactions and 6 genes.
The model file names no subsystems; reactions are grouped by the subsystem or pathway that their identifiers have in BiGG, VMH, KEGG or MetaCyc, so a group may be only a fragment of its pathway.

- Glyoxylate + H2O + NAD+ -> 2 H+ + NADH + Oxalate in the cytosol. Glyoxylate oxidase, encoded by WP_090234237.1 or WP_090235086.1 or WP_090237726.1.
- Glyoxylate + H2O + O2 -> H+ + Hydrogen peroxide + Oxalate in the cytosol. Glyoxylate dehydrogenase (EC 1.2.3.5), encoded by WP_090236584.1.
- Glycine + H2O + O2 -> Glyoxylate + Hydrogen peroxide + Ammonium in the cytosol. Glycine oxidase (EC 1.4.3.19, 1.4.3.3), encoded by WP_090239392.1.
- Glyoxylate + L-Serine <-> Glycine + Hydroxypyruvate in the cytosol. Serine-glyoxilate aminotransferase (EC 2.6.1.45), encoded by WP_090240021.1.

Genes: WP_090234237.1, WP_090235086.1, WP_090237726.1, WP_090236584.1, WP_090239392.1, WP_090240021.1